L-lysine biosynthesis via AAA pathway in Herbihabitans rhizosphaerae

Class: Amino-acid biosynthesis. Proteins placed by automatic annotation (unreviewed entries).

Sub-pathway: L-lysine from L-alpha-aminoadipate (fungal route)
Step 3 of 3: saccharopine dehydrogenase (NAD(+), L-lysine-forming) (EC 1.5.1.7). Genes: EV193_10915 (A0A4Q7KH69)
  L-saccharopine + NAD(+) + H2O = L-lysine + 2-oxoglutarate + NADH + H(+) [RHEA:12440]
